Aminoacyl-tRNA synthetases in Frankia alni ACN14a

Genome GCF_000058485.1 (Actinomycetota); 22 of 26 orthologous groups present.

- AlaS, Alanyl-tRNA synthetase (COG0013; EC 6.1.1.7): FRAAL_RS22915 (WP_041939664.1, 881 aa)
- ArgS, Arginyl-tRNA synthetase (COG0018; EC 6.1.1.19): FRAAL_RS25925 (WP_011607011.1, 552 aa)
- AspS, Aspartyl-tRNA synthetase (COG0173; EC 6.1.1.12): FRAAL_RS05245 (WP_011602405.1, 618 aa)
- CysS, Cysteinyl-tRNA synthetase (COG0215; EC 6.1.1.16): FRAAL_RS12455 (WP_083866778.1, 441 aa), FRAAL_RS28435 (WP_011607562.1, 513 aa)
- GatA, Asp-tRNAAsn/Glu-tRNAGln amidotransferase A subunit or related amidase (COG0154; EC 6.3.5.7): FRAAL_RS01465 (WP_011601587.1, 472 aa), FRAAL_RS01620 (WP_041938671.1, 494 aa), FRAAL_RS16015 (WP_011604804.1, 483 aa), FRAAL_RS18630 (WP_157892141.1, 388 aa), FRAAL_RS25510 (WP_011606923.1, 519 aa), FRAAL_RS26195 (WP_011607066.1, 479 aa), FRAAL_RS26925 (WP_011607223.1, 456 aa), FRAAL_RS27955 (WP_011607452.1, 764 aa)
- GatB, Asp-tRNAAsn/Glu-tRNAGln amidotransferase B subunit (COG0064): FRAAL_RS25500 (WP_011606921.1, 505 aa)
- GatC, Asp-tRNAAsn/Glu-tRNAGln amidotransferase C subunit (COG0721): FRAAL_RS25515 (WP_011606924.1, 98 aa)
- GlyS, Glycyl-tRNA synthetase beta subunit (COG0751; EC 6.1.1.14): FRAAL_RS08760 (WP_011603191.1, 1069 aa)
- GlyQ, Glycyl-tRNA synthetase alpha subunit (COG0752; EC 6.1.1.14): FRAAL_RS08760 (WP_011603191.1, 1069 aa)
- HisS, Histidyl-tRNA synthetase (COG0124; EC 6.1.1.21): FRAAL_RS25015 (WP_011606818.1, 440 aa)
- IleS, Isoleucyl-tRNA synthetase (COG0060; EC 6.1.1.5): FRAAL_RS09645 (WP_041939077.1, 1063 aa)
- LeuS, Leucyl-tRNA synthetase (COG0495; EC 6.1.1.4): FRAAL_RS27080 (WP_050997261.1, 1054 aa)
- LysS, Lysyl-tRNA synthetase (class I) (COG1384; EC 6.1.1.6): FRAAL_RS07720 (WP_050997043.1, 618 aa)
- MetG, Methionyl-tRNA synthetase (COG0143; EC 6.1.1.10): FRAAL_RS04250 (WP_011602217.1, 503 aa)
- PheS, Phenylalanyl-tRNA synthetase alpha subunit (COG0016; EC 6.1.1.20): FRAAL_RS22725 (WP_011606305.1, 367 aa)
- PheT, Phenylalanyl-tRNA synthetase beta subunit (COG0072; EC 6.1.1.20): FRAAL_RS22720 (WP_041939658.1, 845 aa)
- ProS, Prolyl-tRNA synthetase (COG0442; EC 6.1.1.15): FRAAL_RS28515 (WP_011607577.1, 468 aa)
- SerS, Seryl-tRNA synthetase (COG0172; EC 6.1.1.11): FRAAL_RS09400 (WP_041939065.1, 420 aa)
- TrpS, Tryptophanyl-tRNA synthetase (COG0180; EC 6.1.1.2): FRAAL_RS27420 (WP_011607332.1, 341 aa)
- TyrS, Tyrosyl-tRNA synthetase (COG0162; EC 6.1.1.1): FRAAL_RS27325 (WP_011607311.1, 429 aa)
- ThrS, Threonyl-tRNA synthetase (COG0441; EC 6.1.1.3): FRAAL_RS01305 (WP_011601552.1, 682 aa), FRAAL_RS22535 (WP_041939653.1, 664 aa)
- ValS, Valyl-tRNA synthetase (COG0525; EC 6.1.1.9): FRAAL_RS09015 (WP_011603241.1, 906 aa)
Not found in this genome: AsnS (COG0017), GRS1 (COG0423), LysU (COG1190), SepRS (COG2024)
